Organism: Fusarium albosuccineum. Proteins placed by automatic annotation (unreviewed entries).

Member: 3-hydroxyisobutyrate dehydrogenase (EC 1.1.1.31). Genes: FALBO_11297 (A0A8H4PA78)
  3-hydroxy-2-methylpropanoate + NAD(+) = 2-methyl-3-oxopropanoate + NADH + H(+) [RHEA:17681]

Pathway: L-valine degradation (amino-acid degradation) in Fusarium albosuccineum.
